# Two-component system - Aminobacter sp. MSH1
KEGG pathway amih02020
Organism: Aminobacter sp. MSH1 (Prokaryotes > Bacteria > Alphaproteobacteria > Aminobacter)
The steps and any description are KEGG's general ones. This genome's genes are matched to them by orthology.
Class: Environmental Information Processing > Signal transduction

[Interactions and regulation (reference wiring, genes placed by orthology)]
  Orthophosphate is linked to phoR (relation type not given).
  phoR activates phoB_1/phoB_2 by phosphorylation.
  Potassium cation is linked to cpxA (relation type not given).
  cpxA activates ompR_3 by phosphorylation.
  Trimethylamine N-oxide is linked to torS (relation type not given).
  torS activates torR_2 by phosphorylation.
  Potassium cation activates kdpD.
  kdpD activates kdpE by phosphorylation.
  kdpE induces expression of kdpA, kdpB and kdpC.
  qseC activates tctD by phosphorylation.
  tctD induces expression of CO731_00026 [tctA]/CO731_01871 [tctA]/CO731_03820 [tctA], CO731_00027 [tctB]/CO731_03819 [tctB] and CO731_00028 [tctC]/CO731_01872 [tctC]/CO731_03818 [tctC].
  CO731_00533 [glnD] activates glnB.
  glnB activates glnL_1.
  glnL_1 activates ntrC by phosphorylation.
  ntrC induces expression of puuA_1 group (puuA_1, glnA_1, glnII, glnA_2, puuA_2, glnT).
  Nitrogen is linked to glnL_1 and kinB (relation type not given).
  kinB activates glnG by phosphorylation.
  Succinate/(S)-Malate/L-Aspartate is linked to dctB (relation type not given).
  dctB activates dctD by phosphorylation.
  yycG activates creB by phosphorylation.
  pleC_3 activates pleD_2 and divK by phosphorylation.
  divK activates pleC_1/pleC_2.
  divK indirectly inhibits CO731_03641 [cckA].
  CO731_03641 [cckA] activates CO731_02324 [chpT] by phosphorylation.
  CO731_02324 [chpT] inhibits cssR by phosphorylation.
  CO731_02324 [chpT] activates ctrA by phosphorylation.
  pleC_1/pleC_2 activates pleD_2 by phosphorylation.
  pleD_2 is linked to 3',5'-Cyclic diGMP (relation type not given).
  Oxygen is linked to fixL_1/fixL_3 (relation type not given).
  fixL_1/fixL_3 activates fixJ_2 by phosphorylation.
  fixJ_2 induces expression of fixK_4.
  regB activates regA by phosphorylation.
  regA induces expression of cycM/CO731_03149 [CYC], petA, fbcH_1, fbcH_2, fixN, ccoP, cydA and cydB.

[Genes]
  fixN (CO731_00947): Cytochrome c oxidase subunit 1-like protein, bacteroid [K00404; EC 7.1.1.9]
  ccoP (CO731_00944): cytochrome c oxidase cbb3-type subunit III [K00406]
  petA (CO731_02406): Ubiquinol-cytochrome c reductase iron-sulfur subunit [K00411; EC 7.1.1.8]
  fbcH_1 (CO731_02407): ubiquinol-cytochrome c reductase cytochrome b subunit [K00412]
  fbcH_2 (CO731_02408): ubiquinol-cytochrome c reductase cytochrome c1 subunit [K00413]
  cydA (CO731_05536): Cytochrome d ubiquinol oxidase subunit 1 [K00425; EC 7.1.1.7]
  cydB (CO731_05537): Cytochrome d ubiquinol oxidase subunit 2 [K00426; EC 7.1.1.7]
  phbA (CO731_01323): Acetyl-CoA acetyltransferase [K00626; EC 2.3.1.9]
  fadI (CO731_01773): 3-ketoacyl-CoA thiolase [K00626; EC 2.3.1.9]
  CO731_04441: acetyl-CoA acetyltransferase [K00626; EC 2.3.1.9]
  fadA (CO731_05062): Putative acyltransferase [K00626; EC 2.3.1.9]
  CO731_00533: PII uridylyl-transferase [K00990; EC 2.7.7.59]
  celC (CO731_01363): Endoglucanase C [K01179; EC 3.2.1.4]
  celD (CO731_05373): Endoglucanase D precursor [K01179; EC 3.2.1.4]
  glsA (CO731_02882): Thermolabile glutaminase [K01425; EC 3.5.1.2]
  kdpA (CO731_00120): potassium-transporting ATPase potassium-binding subunit [K01546]
  kdpB (CO731_00119): Potassium-transporting ATPase B chain [K01547; EC 7.2.2.6]
  kdpC (CO731_00118): potassium-transporting ATPase KdpC subunit [K01548]
  mcl2_1 (CO731_01007): (3S)-malyl-CoA thioesterase [K01644; EC 4.1.3.34]
  mcl2_2 (CO731_03671): (3S)-malyl-CoA thioesterase [K01644; EC 4.1.3.34]
  puuA_1 (CO731_02046): Gamma-glutamylputrescine synthetase PuuA [K01915; EC 6.3.1.2]
  glnA_1 (CO731_02095): Glutamine synthetase [K01915; EC 6.3.1.2]
  glnII (CO731_03403): Glutamine synthetase 2 [K01915; EC 6.3.1.2]
  glnA_2 (CO731_03408): Glutamine synthetase 1 [K01915; EC 6.3.1.2]
  puuA_2 (CO731_04795): Gamma-glutamylputrescine synthetase PuuA [K01915; EC 6.3.1.2]
  glnT (CO731_05434): Glutamine synthetase 3 [K01915; EC 6.3.1.2]
  CO731_03943: polysaccharide export protein Wza [K01991]
  pstS_1 (CO731_01543): Phosphate-binding protein PstS precursor [K02040]
  pstS_2 (CO731_03151): Phosphate-binding protein PstS precursor [K02040]
  ctaA (CO731_03938): Heme A synthase [K02259; EC 1.17.99.9]
  CO731_05264: Flp pilus assembly protein CpaB [K02279]
  xpsD (CO731_05263): General secretion pathway protein D [K02280]
  minD_2 (CO731_05261): Cell division inhibitor MinD [K02282]
  CO731_05260: Putative conjugal transfer protein [K02283; EC 7.4.2.8]
  dnaA_1 (CO731_00001): chromosomal replication initiator protein [K02313]
  fliC_1 (CO731_02202): flagellin [K02406]
  fliC_2 (CO731_02203): flagellin [K02406]
  fliC_3 (CO731_02204): flagellin [K02406]
  fliC_4 (CO731_02205): flagellin [K02406]
  fliC_5 (CO731_02206): flagellin [K02406]
  fliC_6 (CO731_02207): flagellin [K02406]
  fliC_7 (CO731_02658): flagellin [K02406]
  pleD_2 (CO731_03300): Stalked cell differentiation-controlling protein [K02488; EC 2.7.7.65]
  motA (CO731_02222): Chemotaxis protein MotA [K02556]
  CO731_01889: Flp pilus assembly protein, pilin Flp [K02651]
  CO731_05266: Flp pilus assembly protein, pilin Flp [K02651]
  rpoN2 (CO731_00212): RNA polymerase sigma-54 factor [K03092]
  cheY (CO731_02323): two-component system, chemotaxis family, chemotaxis protein CheY [K03413]
  glnB (CO731_03409): nitrogen regulatory protein P-II 1 [K04751]
  degP1_1 (CO731_02843): putative periplasmic serine endoprotease DegP-like precursor [K04771; EC 3.4.21.107]
  degP1_2 (CO731_04401): putative periplasmic serine endoprotease DegP-like precursor [K04771; EC 3.4.21.107]
  pucM (CO731_02031): 5-hydroxyisourate hydrolase [K07127; EC 3.5.2.17]
  yedY_1 (CO731_02506): methionine sulfoxide reductase catalytic subunit [K07147; EC 1.8.-.-]
  phoR (CO731_05044): Alkaline phosphatase synthesis sensor protein PhoR [K07636; EC 2.7.13.3]
  cpxA (CO731_02437): Sensor protein CpxA [K07638; EC 2.7.13.3]
  kdpD (CO731_00117): Sensor protein KdpD [K07646; EC 2.7.13.3]
  torS (CO731_01157): Sensor protein TorS [K07647; EC 2.7.13.3]
  qseC (CO731_00031): Sensor protein QseC [K07649; EC 2.7.13.3]
  phoB_1 (CO731_01548): two-component system, OmpR family, phosphate regulon response regulator PhoB [K07657]
  phoB_2 (CO731_03156): two-component system, OmpR family, phosphate regulon response regulator PhoB [K07657]
  ompR_3 (CO731_02439): two-component system, OmpR family, phosphate regulon response regulator OmpR [K07659]
  kdpE (CO731_00115): KDP operon transcriptional regulatory protein KdpE [K07667]
  narL_3 (CO731_05442): two-component system, NarL family, nitrate/nitrite response regulator NarP [K07685]
  glnL_1 (CO731_03390): Nitrogen regulation protein NR(II) [K07708; EC 2.7.13.3]
  ntrC (CO731_03391): two-component system, NtrC family, nitrogen regulation response regulator GlnG [K07712]
  zraR_2 (CO731_03144): two-component system, NtrC family, response regulator HydG [K07713]
  pleC_1 (CO731_03233): Non-motile and phage-resistance protein [K07716; EC 2.7.13.3]
  pleC_2 (CO731_04396): Non-motile and phage-resistance protein [K07716; EC 2.7.13.3]
  torR_2 (CO731_01156): two-component system, OmpR family, torCAD operon response regulator TorR [K07772]
  tctD (CO731_00030): two-component system, OmpR family, response regulator TctD [K07774]
  CO731_00026: Tripartite tricarboxylate transporter TctA family protein [K07793]
  CO731_01871: Tripartite tricarboxylate transporter TctA family protein [K07793]
  CO731_03820: Tripartite tricarboxylate transporter TctA family protein [K07793]
  CO731_00027: Tripartite tricarboxylate transporter TctB family protein [K07794]
  CO731_03819: Tripartite tricarboxylate transporter TctB family protein [K07794]
  CO731_00028: Tripartite tricarboxylate transporter family receptor [K07795]
  CO731_01872: Tripartite tricarboxylate transporter family receptor [K07795]
  CO731_03818: Argininosuccinate lyase [K07795]
  CO731_03149: Cytochrome c2 [K08738]
  cycM (CO731_05245): Cytochrome c552 [K08738]
  dctB (CO731_03816): C4-dicarboxylate transport sensor protein DctB [K10125; EC 2.7.13.3]
  dctD (CO731_03817): two-component system, NtrC family, C4-dicarboxylate transport response regulator DctD [K10126]
  des (CO731_01147): Fatty acid desaturase [K10255; EC 1.14.19.23, 1.14.19.45]
  vfr (CO731_00606): Cyclic AMP receptor-like protein [K10914]
  pleC_3 (CO731_04420): Non-motile and phage-resistance protein [K11357; EC 2.7.13.3]
  divK (CO731_03299): two-component system, cell cycle response regulator DivK [K11443]
  yiaO_1 (CO731_00150): Extracytoplasmic solute receptor protein YiaO [K11688]
  CO731_02058: TRAP-type transport system periplasmic protein [K11688]
  yiaO_2 (CO731_04161): Extracytoplasmic solute receptor protein YiaO [K11688]
  bbdB1 (CO731_05599): Substrate binding protein (TRAP transporter) BbdB1 [K11688]
  CO731_00149: 2,3-diketo-L-gulonate TRAP transporter small permease protein YiaM [K11689]
  CO731_02060: TRAP-type mannitol/chloroaromatic compound transport system, small permease component [K11689]
  bbdB2 (CO731_05600): Small permease component (TRAP transporter) BbdB2 [K11689]
  siaT_2 (CO731_00148): TRAP-type transport system large permease protein [K11690]
  siaT_3 (CO731_02059): TRAP-type transport system large permease protein [K11690]
  siaT_4 (CO731_04163): Neu5Ac permease [K11690, K21393]
  bbdB3 (CO731_05601): TRAP-type transport system large permease protein [K11690]
  bepC_2 (CO731_03768): Outer membrane efflux protein BepC precursor [K12340]
  bepC_3 (CO731_05367): Outer membrane efflux protein BepC precursor [K12340]
  CO731_05259: Flp pilus assembly protein TadB [K12510]
  CO731_05258: Flp pilus assembly protein TadB [K12511]
  fixJ_1 (CO731_01440): two-component system, LuxR family, response regulator TtrR [K13041]
  ctrA (CO731_02322): two-component system, cell cycle response regulator CtrA [K13584]
  CO731_03641: Blue-light-activated protein [K13587; EC 2.7.13.3]
  CO731_02324: hypothetical protein [K13588]
  cssR (CO731_02130): two-component system, cell cycle response regulator CpdR [K13589]
  kinB (CO731_03392): Alginate biosynthesis sensor protein KinB [K13598; EC 2.7.13.3]
  glnG (CO731_03393): two-component system, NtrC family, nitrogen regulation response regulator NtrX [K13599]
  yycG (CO731_00900): Sensor histidine kinase YycG [K14980; EC 2.7.13.3]
  creB (CO731_00901): two-component system, OmpR family, response regulator ChvI [K14981]
  fixL_1 (CO731_01439): Sensor protein FixL [K14986; EC 2.7.13.3]
  fixL_3 (CO731_03210): Sensor protein FixL [K14986; EC 2.7.13.3]
  fixJ_2 (CO731_03211): two-component system, LuxR family, response regulator FixJ [K14987]
  regB (CO731_00541): Sensor histidine kinase RegB [K15011; EC 2.7.13.3]
  regA (CO731_00540): two-component system, response regulator RegA [K15012]
  fixK_4 (CO731_03212): CRP/FNR family transcriptional regulator, nitrogen fixation regulation protein [K15861]
  CO731_03942: tyrosine kinase [K16692; EC 2.7.10.3]
  yfkJ (CO731_01043): Low molecular weight protein-tyrosine-phosphatase YfkJ [K25307; EC 3.1.3.48]
